Lysine degradation - Corynebacterium tuberculostearicum
KEGG pathway ctub00310
Organism: Corynebacterium tuberculostearicum (Prokaryotes > Bacteria > Actinomycetota > Corynebacterium)
Projected from a reference pathway through KEGG orthologs, so not all of it need apply to this organism.
Class: Metabolism > Amino acid metabolism

[Reactions]
5-Oxopentanoate <=> Glutarate. 5-Oxopentanoate + NAD+ + H2O <=> Glutarate + NADH + H+ (R02401, EC 1.2.1.20). Catalysed by succinate-semialdehyde dehydrogenase / glutarate-semialdehyde dehydrogenase: I6I74_04430, I6I74_04695.
Enzyme N6-(dihydrolipoyl)lysine => Enzyme N6-(lipoyl)lysine. Enzyme N6-(dihydrolipoyl)lysine + NAD+ <=> Enzyme N6-(lipoyl)lysine + NADH + H+ (R07618, EC 1.8.1.4). Catalysed by dihydrolipoyl dehydrogenase: lpdA (I6I74_06470).
